TBCCD1
Organism: Homo sapiens
Evidence: text mining, prediction, high-throughput screens or automatic expansion of pathway diagrams; not curated as such by hand
Identifier: Q9NVR7
Protein name: TBCC domain-containing protein 1

Text-mined or predicted regulation:
1. Transcription factors without a cited paper, each regulates transcription of TBCCD1: CEBPA, E2F4, ETS1, HNF4A [PAZAR, DoRothEA confidence D]; E2F1, SP2 [ENCODE-proximal, ReMap, DoRothEA confidence D]; TAF1 [ENCODE-proximal]